A KEGG organism pathway
Organism: Moraxella nasovis (Prokaryotes > Bacteria > other Gammaproteobacteria > Moraxella)
Genes are placed on KEGG's reference pathway by orthology. The organism may not use every step.

## Reactions
  di-trans,poly-cis-Undecaprenyl diphosphate => di-trans,poly-cis-Undecaprenyl phosphate. di-trans,poly-cis-Undecaprenyl diphosphate + H2O <=> di-trans,poly-cis-Undecaprenyl phosphate + Orthophosphate (R05627, EC 3.6.1.27). Catalysed by undecaprenyl-diphosphatase: LU293_00720.

This pathway is Teichoic acid biosynthesis - Moraxella nasovis.
KEGG pathway mns00552
Class: Metabolism > Glycan biosynthesis and metabolism
